Organism: Perkinsus olseni. Proteins placed by automatic annotation (unreviewed entries).

Sub-pathway: L-ornithine and urea from L-arginine
Step 1 of 1: arginase (EC 3.5.3.1). Genes: FOZ63_003211 (A0A7J6SLU3)
  L-arginine + H2O = urea + L-ornithine [RHEA:20569]

Pathway: urea cycle (nitrogen metabolism) in Perkinsus olseni.
